AMP biosynthesis via de novo pathway in Methanoculleus thermophilus

Class: Purine metabolism. Proteins placed by automatic annotation (unreviewed entries).

Sub-pathway: AMP from IMP
Step 1 of 2: adenylosuccinate synthase (EC 6.3.4.4). Genes: purA (SAMN04488571_105118, A0A1G9A1A3)
  IMP + L-aspartate + GTP = N(6)-(1,2-dicarboxyethyl)-AMP + GDP + phosphate + 2 H(+) [RHEA:15753]
Step 2 of 2: adenylosuccinate lyase (EC 4.3.2.2). Genes: SAMN04488571_102189 (A0A1G8Y4T5)
  (2S)-2-[5-amino-1-(5-phospho-beta-D-ribosyl)imidazole-4-carboxamido]succinate = 5-amino-1-(5-phospho-beta-D-ribosyl)imidazole-4-carboxamide + fumarate [RHEA:23920]
  N(6)-(1,2-dicarboxyethyl)-AMP = fumarate + AMP [RHEA:16853]
